Organism: Brassica rapa
Source: MapMan bin assignment (PLAZA 5.0)

Genes assigned to this bin (3):
- BraA07t28393Z
- BraSC140t45613Z
- BraSC151t45689Z

MapMan bin: Photosynthesis > photophosphorylation > photosystem II > PS-II complex > reaction center complex > component PsbI
Identifier: 1.1.1.2.1.6
Parent bin: Photosynthesis > photophosphorylation > photosystem II > PS-II complex > reaction center complex
